A KEGG organism pathway
Organism: Pampinifervens florentissimum (Prokaryotes > Bacteria > Aquificota > Pampinifervens)
Projected from a reference pathway through KEGG orthologs, so not all of it need apply to this organism.
Only part of this genome's gene assignments is listed here.

[Interactions and regulation (reference wiring, genes placed by orthology)]
  Orthophosphate is linked to G3M65_06335 [phoR] (relation type not given).

[Genes]
  petA (G3M65_03625): ubiquinol-cytochrome c reductase iron-sulfur subunit [K00411; EC 7.1.1.8]
  glnA (G3M65_00550): glutamine synthetase [K01915; EC 6.3.1.2]
  cheB (G3M65_02060): two-component system, chemotaxis family, protein-glutamate methylesterase/glutaminase [K03412; EC 3.1.1.61, 3.5.1.44]
  cybH (G3M65_05005): Ni/Fe-hydrogenase 1 B-type cytochrome subunit [K03620]
  G3M65_06335: histidine kinase [K07636; EC 2.7.13.3]

This pathway is Two-component system - Pampinifervens florentissimum.
KEGG pathway pflo02020
Class: Environmental Information Processing > Signal transduction
